Predicted complex C11orf71-NACC1-NACC2
Organism: Homo sapiens
Complex Portal accession: CPX-19070

Components:
- C11orf71 (Uncharacterized protein C11orf71, UniProt Q6IPW1)
- NACC2 (Nucleus accumbens-associated protein 2, UniProt Q96BF6)
- NACC1 (Nucleus accumbens-associated protein 1, UniProt Q96RE7)

hu.MAP: huMAP3_13276.1
Evidence: machine learning method evidence used in automatic assertion (ECO:0008004)